Pathway: Sulfur metabolism - Leisingera aquaemixtae
KEGG pathway laqu00920
Organism: Leisingera aquaemixtae (Prokaryotes > Bacteria > Alphaproteobacteria > Leisingera)
The steps and any description are KEGG's general ones. This genome's genes are matched to them by orthology.
Class: Metabolism > Energy metabolism

Sulfur is an essential element for life and the metabolism of organic sulfur compounds plays an important role in the global sulfur cycle. Sulfur occurs in various oxidation states ranging from +6 in sulfate to -2 in sulfide (H2S). Sulfate reduction can occur in both an energy consuming assimilatory pathway and an energy producing dissimilatory pathway. The assimilatory pathway, which is found in a wide range of organisms, produces reduced sulfur compounds for the biosynthesis of S-containing amino acids and does not lead to direct excretion of sulfide. In the dissimilatory pathway, which is restricted to obligatory anaerobic bacterial and archaeal lineages, sulfate (or sulfur) is the terminal electron acceptor of the respiratory chain producing large quantities of inorganic sulfide. Both pathways start from the activation of sulfate by reaction with ATP to form adenylyl sulfate (APS). In the assimilatory pathway APS is converted to 3'-phosphoadenylyl sulfate (PAPS) and then reduced to sulfite, and sulfite is further reduced to sulfide by the assimilatory sulfite reductase. In the dissimilatory pathway APS is directly reduced to sulfite, and sulfite is further reduced to sulfide by the dissimilatory sulfite reductase. The capacity for oxidation of sulfur is quite widespread among bacteria and archaea, comprising phototrophs and chemolithoautotrophs. The SOX (sulfur-oxidation) system is a well-known sulfur oxidation pathway and is found in both photosynthetic and non-photosynthetic sulfur-oxidizing bacteria. Green sulfur bacteria and purple sulfur bacteria carry out anoxygenic photosynthesis with reduced sulfur compounds such as sulfide and elemental sulfur, as well as thiosulfate (in some species with the SOX system), as the electron donor for photoautotrophic growth. In some chemolithoautotrophic sulfur oxidizers (such as Thiobacillus denitrificans), it has been suggested that dissimilatory sulfur reduction enzymes operate in the reverse direction, forming a sulfur oxidation pathway from sulfite to APS and then to sulfate.

Cysteine biosynthesis, serine => cysteine (module M00021, complete in this genome)
1) L-Serine => O-Acetyl-L-serine. L-Serine + Acetyl-CoA <=> O-Acetyl-L-serine + CoA (R00586, EC 2.3.1.30). Catalysed by serine O-acetyltransferase: cysE (R2C4_09395).
2) O-Acetyl-L-serine + Hydrogen sulfide => L-Cysteine. O-Acetyl-L-serine + Hydrogen sulfide <=> L-Cysteine + Acetate (R00897, EC 2.5.1.47). Catalysed by cysteine synthase: R2C4_09390, R2C4_07665.

Dimethylsulfoniopropionate (DMSP) degradation, demethylation pathway, DMSP => methanethiol (module M00990, partly present)
1) S,S-Dimethyl-beta-propiothetin => 3-(Methylthio)propanoate. S,S-Dimethyl-beta-propiothetin + Tetrahydrofolate <=> 3-(Methylthio)propanoate + 5-Methyltetrahydrofolate (R10333, EC 2.1.1.269). Catalysed by dimethylsulfoniopropionate demethylase: R2C4_07615.
2) 3-(Methylthio)propanoate => 3-(Methylthio)propanoyl-CoA. ATP + 3-(Methylthio)propanoate + CoA <=> AMP + Diphosphate + 3-(Methylthio)propanoyl-CoA (R10820, EC 6.2.1.44). Catalysed by 3-(methylthio)propionyl---CoA ligase: R2C4_10560, R2C4_15670.
3) 3-(Methylthio)propanoyl-CoA => 3-(Methylthio)acryloyl-CoA. 3-(Methylthio)propanoyl-CoA + Acceptor <=> 3-(Methylthio)acryloyl-CoA + Reduced acceptor (R11130, EC 1.3.99.41). Catalysed by 3-(methylsulfanyl)propanoyl-CoA dehydrogenase: R2C4_10510, R2C4_13920.
4) 3-(Methylthio)acryloyl-CoA => Methanethiol + Acetaldehyde. Reaction R10936. No gene is listed for this step.

Further reactions
* Sulfate <=> Adenylyl sulfate. ATP + Sulfate <=> Diphosphate + Adenylyl sulfate (R00529, EC 2.7.7.4). Catalysed by sulfate adenylyltransferase: R2C4_12475.
* 3'-Phosphoadenylyl sulfate => Sulfite. Thioredoxin + 3'-Phosphoadenylyl sulfate <=> Thioredoxin disulfide + Sulfite + Adenosine 3',5'-bisphosphate (R02021, EC 1.8.4.8). Catalysed by phosphoadenosine phosphosulfate reductase: R2C4_06615.
* Sulfite <=> Hydrogen sulfide. Hydrogen sulfide + 3 NADP+ + 3 H2O <=> Sulfite + 3 NADPH + 3 H+ (R00858, EC 1.8.1.2). Catalysed by sulfite reductase (NADPH) hemoprotein beta-component: R2C4_06620.
* Thiosulfate => Sulfate. Thiosulfate + 5 H2O + 8 Ferricytochrome c <=> 2 Sulfate + 8 Ferrocytochrome c + 10 H+ (R10151). Catalysed by L-cysteine S-thiosulfotransferase: soxA (R2C4_10315); L-cysteine S-thiosulfotransferase: soxX (R2C4_10330); S-sulfosulfanyl-L-cysteine sulfohydrolase: soxB (R2C4_10310); sulfane dehydrogenase subunit SoxC: soxC (R2C4_10305), soxC (R2C4_12625); sulfur-oxidizing protein SoxY: soxY (R2C4_10325); sulfur-oxidizing protein SoxZ: soxZ (R2C4_10320); S-disulfanyl-L-cysteine oxidoreductase SoxD: R2C4_10300, R2C4_12630.
* 3'-Phosphoadenylyl sulfate => Adenylyl sulfate. 3'-Phosphoadenylyl sulfate + H2O <=> Adenylyl sulfate + Orthophosphate (R00508, EC 3.1.3.7). Catalysed by 3'(2'), 5'-bisphosphate nucleotidase: cysQ (R2C4_17795).
* O-Succinyl-L-homoserine + Hydrogen sulfide => Succinate + L-Homocysteine. O-Succinyl-L-homoserine + Hydrogen sulfide <=> L-Homocysteine + Succinate (R01288, EC 2.5.1.-). Catalysed by O-succinylhomoserine sulfhydrylase: metZ (R2C4_11745).
* Sulfite => Sulfate. Sulfite + Quinone + H2O <=> Sulfate + Hydroquinone (R11487, EC 1.8.5.6). Catalysed by sulfite dehydrogenase (quinone) subunit SoeA: R2C4_15025; sulfite dehydrogenase (quinone) subunit SoeB: R2C4_15030; sulfite dehydrogenase (quinone) subunit SoeC: R2C4_15035.
* Methanethiol => Hydrogen sulfide. Methanethiol + Oxygen + H2O <=> Hydrogen sulfide + Formaldehyde + Hydrogen peroxide (R01851, EC 1.8.3.4). Catalysed by methanethiol oxidase: R2C4_06470.
* Thiosulfate => Sulfite. Thiosulfate + Cyanide ion <=> Sulfite + Thiocyanate (R01931, EC 2.8.1.1). Catalysed by thiosulfate/3-mercaptopyruvate sulfurtransferase: sseA (R2C4_15285).
* L-Homoserine => O-Succinyl-L-homoserine. Succinyl-CoA + L-Homoserine <=> CoA + O-Succinyl-L-homoserine (R01777, EC 2.3.1.46). Catalysed by homoserine O-succinyltransferase/O-acetyltransferase: R2C4_07975.

Other genes on the map
* R2C4_03545: taurine ABC transporter substrate-binding protein [K15551]
* R2C4_03555: ABC transporter permease subunit [K15552]
* R2C4_03550: ABC transporter ATP-binding protein [K10831; EC 7.6.2.7]

Modules complete in this genome
* Cysteine biosynthesis, serine => cysteine (M00021)
* Sulfur oxidation, SOX system, thiosulfate => sulfate (M00595)
